MapMan bin: Cell cycle organisation > cytokinesis > phragmoplast disassembly > Katanin ATP-dependent microtubule severing complex > catalytic component
Species: Olea europaea
Database: MapMan bin assignment (PLAZA 5.0)
Identifier: 13.4.4.2.1
Parent bin: Cell cycle organisation > cytokinesis > phragmoplast disassembly > Katanin ATP-dependent microtubule severing complex

Genes assigned to this bin (1):
- Oeu000438.1
